# Toll-like receptor signaling pathway - Fomitiporia mediterranea
KEGG pathway fme04620
Organism: Fomitiporia mediterranea (Eukaryotes > Fungi > Basidiomycetes > Agaricomycetes)
Genes are placed on KEGG's reference pathway by orthology. The organism may not use every step.
Class: Organismal Systems > Immune system

[Genes]
FOMMEDRAFT_155293: CMGC/MAPK protein kinase [K04371; EC 2.7.11.24]
FOMMEDRAFT_23812: Pkinase-domain-containing protein [K04371; EC 2.7.11.24]
FOMMEDRAFT_23813: mitogen-activated protein kinase [K04371; EC 2.7.11.24]
FOMMEDRAFT_96137: mitogen-activated protein kinase [K04441; EC 2.7.11.24]
